Organism: Terribacillus aidingensis. Proteins placed by automatic annotation (unreviewed entries).

Sub-pathway: heme A from heme O
Step 1 of 1: heme a synthase (EC 1.17.99.9). Genes: ctaA (SAMN05421503_1168, A0A285NN56)
  Fe(II)-heme o + 2 A + H2O = Fe(II)-heme a + 2 AH2 [RHEA:63388]

Pathway: heme A biosynthesis (porphyrin-containing compound metabolism) in Terribacillus aidingensis.
